Ubiquinone and other terpenoid-quinone biosynthesis in Saccharomyces eubayanus
Subsystem of Saccharomyces_eubayanus (Yeast-Species-GEMs, models), a genome-scale metabolic model of Saccharomyces eubayanus. It holds 10 reactions and 9 genes.

- 2-hexaprenyl-6-methoxyphenol + oxygen → 2-hexaprenyl-6-methoxy-1,4-benzoquinone + H2O in the mitochondrion. 2-hexaprenyl-6-methoxyphenol monooxygenase (EC 1.14.13.-, 2.1.1.114, 2.1.1.201, 2.1.1.64, 2.7.-.-), encoded by A0A0L8RIX4_SACEU and A0A0L8RK88_SACEU and A0A0L8REN1_SACEU and A0A0L8RCT4_SACEU and A0A0L8RHQ7_SACEU.
- 2-hexaprenyl-6-methoxy-1,4-benzoquinone + S-adenosyl-L-methionine → 2-hexaprenyl-6-methoxy-3-methyl-1,4-benzoquinone + H+ + S-adenosyl-L-homocysteine in the mitochondrion. 2-hexaprenyl-6-methoxy-1,4-benzoquinone methyltransferase (EC 1.14.13.-, 2.1.1.114, 2.1.1.201, 2.1.1.64, 2.7.-.-), encoded by A0A0L8RIX4_SACEU and A0A0L8RK88_SACEU and A0A0L8REN1_SACEU and A0A0L8RCT4_SACEU and A0A0L8RHQ7_SACEU.
- 2-hexaprenyl-6-methoxy-3-methyl-1,4-benzoquinone + H+ + NADH + oxygen → 2-hexaprenyl-5-hydroxy-6-methoxy-3-methyl-1,4-benzoquinone + H2O + NAD in the mitochondrion. quinone oxidoreductase (EC 1.14.13.-, 2.1.1.114, 2.1.1.201, 2.1.1.64, 2.7.-.-), encoded by A0A0L8RIX4_SACEU and A0A0L8RK88_SACEU and A0A0L8REN1_SACEU and A0A0L8RCT4_SACEU and A0A0L8RHQ7_SACEU.
- 2-hexaprenyl-5-hydroxy-6-methoxy-3-methyl-1,4-benzoquinone + H+ + S-adenosyl-L-methionine → S-adenosyl-L-homocysteine + ubiquinol-6 in the mitochondrion. hexaprenyldihydroxybenzoate methyltransferase (EC 1.14.13.-, 2.1.1.114, 2.1.1.201, 2.1.1.64, 2.7.-.-), encoded by A0A0L8RIX4_SACEU and A0A0L8RK88_SACEU and A0A0L8REN1_SACEU and A0A0L8RCT4_SACEU and A0A0L8RHQ7_SACEU.
- 4-hydroxybenzoate + hexaprenyl diphosphate → 3-hexaprenyl-4-hydroxybenzoic acid + diphosphate in the mitochondrion. hydroxybenzoate octaprenyltransferase (EC 2.5.1.39), encoded by A0A0L8RCN1_SACEU.
- 3-hexaprenyl-4,5-dihydroxybenzoic acid + S-adenosyl-L-methionine → 3-hexaprenyl-4-hydroxy-5-methoxybenzoic acid + H+ + S-adenosyl-L-homocysteine in the mitochondrion. S-adenosyl-L-methionine:3-hexaprenyl-4,5-dihydroxylate O-methyltransferase (EC 1.14.13.-, 2.1.1.114, 2.1.1.201, 2.1.1.64, 2.7.-.-), encoded by A0A0L8RIX4_SACEU and A0A0L8RK88_SACEU and A0A0L8REN1_SACEU and A0A0L8RCT4_SACEU and A0A0L8RHQ7_SACEU.
- 2-oxoadipic acid + L-glutamate ⇌ 2-oxoglutarate + L-2-aminoadipate in the cytoplasm. 2-aminoadipate transaminase (EC 2.6.1.39, 2.6.1.57, 2.6.1.7), encoded by A0A0L8RLT0_SACEU or A0A0L8RIQ0_SACEU or A0A0L8RGJ0_SACEU.
- 2-oxoglutarate + L-phenylalanine ⇌ keto-phenylpyruvate + L-glutamate in the cytoplasm. phenylalanine transaminase (EC 2.6.1.39, 2.6.1.57), encoded by A0A0L8RIQ0_SACEU.
- 3-(4-hydroxyphenyl)pyruvate + L-glutamate ⇌ 2-oxoglutarate + L-tyrosine in the cytoplasm. tyrosine transaminase (EC 2.6.1.39, 2.6.1.57), encoded by A0A0L8RIQ0_SACEU.
- 2-oxoglutarate + L-tryptophan → indole-3-pyruvate + L-glutamate in the cytoplasm. tryptophan transaminase (EC 2.6.1.39, 2.6.1.57), encoded by A0A0L8RIQ0_SACEU.